MapMan bin: Vesicle trafficking > post-Golgi trafficking > target membrane fusion > membrane fusion complexes > Qc-type SNARE components > SFT12-group component
Species: Miscanthus sinensis
Database: MapMan bin assignment (PLAZA 5.0)
Identifier: 22.3.5.1.4.5
Parent bin: Vesicle trafficking > post-Golgi trafficking > target membrane fusion > membrane fusion complexes > Qc-type SNARE components

Genes assigned to this bin (3):
- Misin01G451900
- Misin03G313800
- Misin04G332200
